Organism: Streptococcus gordonii str. Challis substr. CH1. Proteins placed by automatic annotation (unreviewed entries).

Sub-pathway: 5-phospho-alpha-D-ribose 1-diphosphate from D-ribose 5-phosphate (route I)
Step 1 of 1: ribose-phosphate diphosphokinase (EC 2.7.6.1). Genes: prs (SGO_1224, A8AXK1), prs (SGO_2106, A8AZZ4)
  D-ribose 5-phosphate + ATP = 5-phospho-alpha-D-ribose 1-diphosphate + AMP + H(+) [RHEA:15609]

Pathway: 5-phospho-alpha-D-ribose 1-diphosphate biosynthesis (metabolic intermediate biosynthesis) in Streptococcus gordonii str. Challis substr. CH1.
